Protein biosynthesis > ribosome biogenesis > large ribosomal subunit (LSU) > LSU proteome > component RPL15
Vaccinium macrocarpon, MapMan bin assignment (PLAZA 5.0)

Identifier: 17.1.2.1.16
Parent bin: Protein biosynthesis > ribosome biogenesis > large ribosomal subunit (LSU) > LSU proteome

Genes assigned to this bin (2):
- vmacro00187
- vmacro22808
